Tetrahydrofolate interconversion in Devosia aurantiaca

Class: One-carbon metabolism. Proteins placed by automatic annotation (unreviewed entries).

Member: glycine hydroxymethyltransferase (EC 2.1.2.1); D-alanine 2-hydroxymethyltransferase (EC 2.1.2.7). Genes: glyA (G5575_16640, A0A6M1SXP8)
  (6R)-5,10-methylene-5,6,7,8-tetrahydrofolate + glycine + H2O = (6S)-5,6,7,8-tetrahydrofolate + L-serine [RHEA:15481]
  (6R)-5,10-methylene-5,6,7,8-tetrahydrofolate + D-alanine + H2O = 2-methylserine + (6S)-5,6,7,8-tetrahydrofolate [RHEA:10064]
Member: methylenetetrahydrofolate reductase (NADH) (EC 1.5.1.54); methylenetetrahydrofolate reductase [NAD(P)H] (EC 1.5.1.20). Genes: metF (G5575_10705, A0A6M1SS89)
  (6S)-5-methyl-5,6,7,8-tetrahydrofolate + NAD(+) = (6R)-5,10-methylene-5,6,7,8-tetrahydrofolate + NADH + H(+) [RHEA:19821]
